Pathway: Viral life cycle - HIV-1 - Rhinopithecus roxellana (golden snub-nosed monkey)
KEGG pathway rro03250
Organism: Rhinopithecus roxellana (golden snub-nosed monkey) (Eukaryotes > Animals > Mammals > Primates)
The steps and any description are KEGG's general ones. This genome's genes are matched to them by orthology.
Class: Genetic Information Processing > Information processing in viruses

[Interactions and regulation (reference wiring, genes placed by orthology)]
* HGS binds TSG101.
* PPIA group (PPIA, 104656233 [PPIA], 104665939 [PPIA], 104659546 [PPIA], 104679695 [PPIA], 104662145 [PPIA], 104673896 [PPIA], 104668251 [PPIA], 104680824 [PPIA], 104672776 [PPIA], 104676137 [PPIA], 104672407 [PPIA], 104672481 [PPIA], 104667762 [PPIA], 104658327 [PPIA], 115894621 [PPIA], 115897425 [PPIA], 115894321 [PPIA]) binds TNPO3.
* TNPO3 binds CPSF7/CPSF6.
* CPSF7/CPSF6 binds TNPO3.
* TNPO3 binds PPIA group.
* RAN/104674363 [RAN] binds XPO1.
* AFF4 binds CDK9, CCNT2/CCNT1, ELL3/ELL/ELL2 and MLLT3/MLLT1.
* CDK9 phosphorylates NELFA group (NELFA, NELFB, NELFCD, NELFE, 104675784 [RDBP]) and SUPT4H1/SUPT5H.

[Genes]
* CCR5 (104671328): C-C chemokine receptor type 5 [K04180]
* CXCR4 (104668781): C-X-C chemokine receptor type 4 [K04189]
* CD4 (104680099): T-cell surface glycoprotein CD4 [K06454]
* MAP1S (104660963): microtubule-associated protein 1S [K10429]
* MAP1A (104678491): microtubule-associated protein 1A [K10429]
* MAP1B (104675647): microtubule-associated protein 1B [K10429]
* FEZ1 (104653933): fasciculation and elongation protein zeta-1 isoform X1 [K25663]
* BICD2 (104671593): protein bicaudal D homolog 2 isoform X1 [K18739]
* BICD1 (104668322): protein bicaudal D homolog 1 isoform X1 [K18739]
* TRIM5 (104663393): tripartite motif-containing protein 5 [K10648; EC 2.3.2.27]
* APOBEC3G (104682552): DNA dC->dU-editing enzyme APOBEC-3G [K18750; EC 3.5.4.-]
* APOBEC3C (108684023): DNA dC->dU-editing enzyme APOBEC-3C [K18750; EC 3.5.4.-]
* APOBEC3H (104682550): DNA dC->dU-editing enzyme APOBEC-3H isoform X3 [K18750; EC 3.5.4.-]
* APOBEC3F (104682553): DNA dC->dU-editing enzyme APOBEC-3F isoform X3 [K18750; EC 3.5.4.-]
* APOBEC3D (104682554): DNA dC->dU-editing enzyme APOBEC-3F [K18750; EC 3.5.4.-]
* APOBEC3B (104682555): DNA dC->dU-editing enzyme APOBEC-3B [K18750; EC 3.5.4.-]
* APOBEC3A (104682557): DNA dC->dU-editing enzyme APOBEC-3A [K18750; EC 3.5.4.-]
* SAMHD1 (104655804): deoxynucleoside triphosphate triphosphohydrolase SAMHD1 isoform X1 [K22544; EC 3.1.5.-]
* PSIP1 (104655579): PC4 and SFRS1-interacting protein isoform X1 [K25057]
* PIN1 (104670497): peptidyl-prolyl cis-trans isomerase NIMA-interacting 1 [K09578; EC 5.2.1.8]
* SMARCB1 (104667417): SWI/SNF-related matrix-associated actin-dependent regulator of chromatin subfamily B member 1 isoform X1 [K11648]
* 104656233: peptidyl-prolyl cis-trans isomerase A [K03767; EC 5.2.1.8]
* 104665939: peptidyl-prolyl cis-trans isomerase A [K03767; EC 5.2.1.8]
* 104659546: peptidyl-prolyl cis-trans isomerase A [K03767; EC 5.2.1.8]
* 104679695: peptidyl-prolyl cis-trans isomerase A [K03767; EC 5.2.1.8]
* 104662145: peptidyl-prolyl cis-trans isomerase A [K03767; EC 5.2.1.8]
* PPIA (104671154): peptidyl-prolyl cis-trans isomerase A [K03767; EC 5.2.1.8]
* 104673896: peptidyl-prolyl cis-trans isomerase A [K03767; EC 5.2.1.8]
* 104668251: peptidyl-prolyl cis-trans isomerase A [K03767; EC 5.2.1.8]
* 104680824: peptidyl-prolyl cis-trans isomerase A [K03767; EC 5.2.1.8]
* 104672776: peptidyl-prolyl cis-trans isomerase A [K03767; EC 5.2.1.8]
* 104676137: peptidyl-prolyl cis-trans isomerase A [K03767; EC 5.2.1.8]
* 104672407: peptidyl-prolyl cis-trans isomerase A [K03767; EC 5.2.1.8]
* 104672481: peptidyl-prolyl cis-trans isomerase A [K03767; EC 5.2.1.8]
* 104667762: peptidyl-prolyl cis-trans isomerase A [K03767; EC 5.2.1.8]
* 104658327: peptidyl-prolyl cis-trans isomerase A [K03767; EC 5.2.1.8]
* 115894621: peptidyl-prolyl cis-trans isomerase A-like [K03767; EC 5.2.1.8]
* 115897425: peptidyl-prolyl cis-trans isomerase A [K03767; EC 5.2.1.8]
* 115894321: peptidyl-prolyl cis-trans isomerase A [K03767; EC 5.2.1.8]
* CPSF7 (104679388): cleavage and polyadenylation specificity factor subunit 7 isoform X1 [K14398]
* CPSF6 (104658665): cleavage and polyadenylation specificity factor subunit 6 isoform X1 [K14398]
* TNPO3 (104674442): transportin-3 isoform X1 [K15436]
* MX1 (104655127): interferon-induced GTP-binding protein Mx1 [K14754]
* MX2 (104655128): interferon-induced GTP-binding protein Mx2 [K14754]
* 104666650: E3 SUMO-protein ligase RanBP2 isoform X1 [K12172; EC 2.3.2.-]
* NUP153 (104653666): nuclear pore complex protein Nup153 isoform X1 [K14296]
* EP300 (104673260): histone acetyltransferase p300 [K04498; EC 2.3.1.48]
* CREBBP (104672289): CREB-binding protein isoform X1 [K04498; EC 2.3.1.48]
* KAT2A (104680633): histone acetyltransferase KAT2A [K06062; EC 2.3.1.48]
* KAT2B (104665709): histone acetyltransferase KAT2B isoform X1 [K06062; EC 2.3.1.48]
* CDK9 (104665877): cyclin-dependent kinase 9 [K02211; EC 2.7.11.22, 2.7.11.23]
* CCNT2 (104665579): cyclin-T2 isoform X1 [K15188]
* CCNT1 (104654860): cyclin-T1 [K15188]
* AFF4 (104659824): AF4/FMR2 family member 4 isoform X1 [K15185]
* ELL3 (104679627): RNA polymerase II elongation factor ELL3 isoform X1 [K15183]
* ELL (104680623): RNA polymerase II elongation factor ELL [K15183]
* ELL2 (104675934): RNA polymerase II elongation factor ELL2 [K15183]
* MLLT3 (104666375): protein AF-9 isoform X1 [K15187]
* MLLT1 (104665474): protein ENL isoform X1 [K15187]
* NELFA (104678938): negative elongation factor A [K15179]
* NELFB (104669620): negative elongation factor B [K15180]
* NELFCD (104663881): negative elongation factor C/D [K15181]
* NELFE (104678119): negative elongation factor E [K15182]
* 104675784: negative elongation factor E-like [K15182]
* SUPT4H1 (104669828): transcription elongation factor SPT4 [K15171]
* SUPT5H (104676145): transcription elongation factor SPT5 [K15172]
* XPO1 (104673347): exportin-1 isoform X1 [K14290]
* RAN (104655552): GTP-binding nuclear protein Ran isoform X1 [K07936]
* 104674363: GTP-binding nuclear protein Ran-like [K07936]
* FURIN (104679270): furin [K01349; EC 3.4.21.75]
* SERINC3 (104678870): serine incorporator 3 [K25661]
* SERINC5 (104680174): serine incorporator 5 isoform X1 [K25655]
* BST2 (104660973): bone marrow stromal antigen 2 [K06731]
* HGS (104654960): hepatocyte growth factor-regulated tyrosine kinase substrate isoform X3 [K12182]
* TSG101 (104667653): LOW QUALITY PROTEIN: tumor susceptibility gene 101 protein [K12183]
* CHMP6 (104655006): LOW QUALITY PROTEIN: charged multivesicular body protein 6 [K12195]
* CHMP4B (104660275): charged multivesicular body protein 4b [K12194]
* CHMP4A (104662690): charged multivesicular body protein 4a [K12194]
* PDCD6IP (104669863): programmed cell death 6-interacting protein isoform X1 [K12200]
* VPS4A (104655887): vacuolar protein sorting-associated protein 4A isoform X1 [K12196]
* VPS4B (104682246): vacuolar protein sorting-associated protein 4B isoform X1 [K12196]

[Related pathways]
* Nucleocytoplasmic transport; Endocytosis
